Organism: Spirodela intermedia. Proteins placed by automatic annotation (unreviewed entries).

Sub-pathway: 5-amino-6-(D-ribitylamino)uracil from GTP
Step 1 of 4: GTP cyclohydrolase II (EC 3.5.4.25). Genes: SI8410_13017634 (A0A7I8LBE9), SI8410_14018247 (A0A7I8LC50)
  GTP + 4 H2O = 2,5-diamino-6-hydroxy-4-(5-phosphoribosylamino)-pyrimidine + formate + 2 phosphate + 3 H(+) [RHEA:23704]
Step 3 of 4. Genes: SI8410_05006791 (A0A7I8KGA9)
  2,5-diamino-6-hydroxy-4-(5-phosphoribosylamino)-pyrimidine + H2O = 2,5,6-triamino-4-hydroxypyrimidine + D-ribose 5-phosphate [RHEA:23436]
  5-amino-6-(5-phospho-D-ribosylamino)uracil + H2O = 5,6-diaminouracil + D-ribose 5-phosphate [RHEA:55020]

Sub-pathway: riboflavin from 2-hydroxy-3-oxobutyl phosphate and 5-amino-6-(D-ribitylamino)uracil
Step 1 of 2: 6,7-dimethyl-8-ribityllumazine synthase (EC 2.5.1.78). Genes: SI8410_11015795 (A0A7I8L530)
  (2S)-2-hydroxy-3-oxobutyl phosphate + 5-amino-6-(D-ribitylamino)uracil = 6,7-dimethyl-8-(1-D-ribityl)lumazine + phosphate + 2 H2O + H(+) [RHEA:26152]

Not placed at a step:
Other members. Genes: SI8410_10014057 (A0A7I8L012)

Pathway: riboflavin biosynthesis (cofactor biosynthesis) in Spirodela intermedia.
